# Flavonoid biosynthesis - Eucalyptus grandis (rose gum)
KEGG pathway egr00941
Organism: Eucalyptus grandis (rose gum) (Eukaryotes > Plants > Eudicots > Myrtle family)
Genes are placed on KEGG's reference pathway by orthology. The organism may not use every step.
Class: Metabolism > Biosynthesis of other secondary metabolites

Flavonoids are a major class of plant secondary metabolites that serves a multitude of functions including pigments and antioxidant activity. Flavonoids are synthesized from phenylpropanoid derivatives by condensation with malonyl-CoA. For example, condensation of p-coumaroyl-CoA (C6-C3) with three malonyl-CoA (C3) molecules results in naringenin chalcone with a diphenylpropane (C6-C3-C6) unit, which is converted to naringenin with the flavone (2-phenylchromen-4-one) backbone by conjugate ring closure. These and further modifications yield a variety of structural forms including chalcones, flavanones, dihyroflavonols, and flavans, anthocyanins, flavones and flavonols, and isoflavonoids.

Flavonoid biosynthesis, naringenin => pelargonidin (module M00138, complete in this genome):
1. Naringenin => Dihydrokaempferol. Naringenin + 2-Oxoglutarate + Oxygen <=> Dihydrokaempferol + Succinate + CO2 (R02444, EC 1.14.11.9). Catalysed by naringenin 3-dioxygenase: 104422756.
2. Dihydrokaempferol => cis-3,4-Leucopelargonidin. cis-3,4-Leucopelargonidin + NADP+ <=> Dihydrokaempferol + NADPH + H+ (R03123, EC 1.1.1.219). Catalysed by bifunctional dihydroflavonol 4-reductase/flavanone 4-reductase: 104448776.
3. cis-3,4-Leucopelargonidin => Pelargonidin. cis-3,4-Leucopelargonidin + 2-Oxoglutarate + Oxygen <=> Pelargonidin + Succinate + CO2 + 2 H2O (R04276, EC 1.14.20.4). Catalysed by anthocyanidin synthase: 104441822.

Flavanone biosynthesis, p-coumaroyl-CoA => liquiritigenin (module M00940, complete in this genome):
1. p-Coumaroyl-CoA => Isoliquiritigenin. p-Coumaroyl-CoA + 3 Malonyl-CoA + NADPH + H+ <=> Isoliquiritigenin + 4 CoA + 3 CO2 + NADP+ + H2O (R06568, EC 2.3.1.170). Catalysed by chalcone synthase: 104414362, 104441585, 104441583, 104415137, 104419089, 104427578, 104430945, 104456052; chalcone reductase: 104414140.
2. Isoliquiritigenin <=> Liquiritigenin (R06556, EC 5.5.1.6). Catalysed by chalcone isomerase: 104423564, 104423565, 104421835, 104450528, 104454463.

Further reactions:
- Naringenin => Eriodictyol. Naringenin + [Reduced NADPH---hemoprotein reductase] + Oxygen <=> Eriodictyol + [Oxidized NADPH---hemoprotein reductase] + H2O (R02442, EC 1.14.14.81, 1.14.14.82). Catalysed by flavonoid 3'-monooxygenase: 104420423, 104420432, 104420450, 120290178; flavonoid 3',5'-hydroxylase: 104421458, 104433881, 104433882, 104433887.
- Luteolin => Tricetin. Luteolin + [Reduced NADPH---hemoprotein reductase] + Oxygen <=> Tricetin + [Oxidized NADPH---hemoprotein reductase] + H2O (R10260, EC 1.14.14.81). Catalysed by flavonoid 3',5'-hydroxylase: 104421458, 104433881, 104433882, 104433887.
- Eriodictyol => Taxifolin. Eriodictyol + 2-Oxoglutarate + Oxygen <=> Taxifolin + Succinate + CO2 (R03640, EC 1.14.11.9). Catalysed by naringenin 3-dioxygenase: 104422756.
- Taxifolin => Quercetin. Taxifolin + 2-Oxoglutarate + Oxygen <=> Quercetin + Succinate + CO2 + H2O (R02160, EC 1.14.20.6). Catalysed by flavonol synthase: 104450481, 104450482, 104444489, 104428803.
- Quercetin => Myricetin. Quercetin + [Reduced NADPH---hemoprotein reductase] + Oxygen <=> Myricetin + [Oxidized NADPH---hemoprotein reductase] + H2O (R10258, EC 1.14.14.81). Catalysed by flavonoid 3',5'-hydroxylase: 104421458, 104433881, 104433882, 104433887.
- Taxifolin => Leucocyanidin. Leucocyanidin + NADP+ <=> Taxifolin + NADPH + H+ (R03636, EC 1.1.1.219). Catalysed by bifunctional dihydroflavonol 4-reductase/flavanone 4-reductase: 104448776.
- Leucocyanidin => Cyanidin. Cyanidin + Succinate + CO2 + 2 H2O <=> Leucocyanidin + 2-Oxoglutarate + Oxygen + H+ (R05036, EC 1.14.20.4). Catalysed by anthocyanidin synthase: 104441822.
- Cyanidin => (-)-Epicatechin. (-)-Epicatechin + 2 NADP+ <=> Cyanidin + 2 NADPH + H+ (R06542, EC 1.3.1.77). Catalysed by anthocyanidin reductase: 104441057, 104441153.
- Leucocyanidin => Taxifolin. Leucocyanidin + 2-Oxoglutarate + Oxygen <=> Taxifolin + Succinate + CO2 + H2O (R05723, EC 1.14.20.4). Catalysed by anthocyanidin synthase: 104441822.
- Taxifolin => Dihydromyricetin. Taxifolin + [Reduced NADPH---hemoprotein reductase] + Oxygen <=> Dihydromyricetin + [Oxidized NADPH---hemoprotein reductase] + H2O (R03639, EC 1.14.14.81). Catalysed by flavonoid 3',5'-hydroxylase: 104421458, 104433881, 104433882, 104433887.
- Dihydromyricetin => Leucodelphinidin. Leucodelphinidin + NADP+ <=> Dihydromyricetin + NADPH + H+ (R05038, EC 1.1.1.219). Catalysed by bifunctional dihydroflavonol 4-reductase/flavanone 4-reductase: 104448776.
- Leucodelphinidin => Delphinidin. Delphinidin + Succinate + CO2 + 2 H2O <=> Leucodelphinidin + 2-Oxoglutarate + Oxygen + H+ (R05037, EC 1.14.20.4). Catalysed by anthocyanidin synthase: 104441822.
- Delphinidin => (-)-Epigallocatechin. (-)-Epigallocatechin + 2 NADP+ <=> Delphinidin + 2 NADPH + H+ (R06543, EC 1.3.1.77). Catalysed by anthocyanidin reductase: 104441057, 104441153.
- Leucodelphinidin => (+)-Gallocatechin. Leucodelphinidin + NADPH + H+ <=> (+)-Gallocatechin + NADP+ + H2O (R06533, EC 1.17.1.3). Catalysed by leucoanthocyanidin reductase: 104433307, 104426103, 104426102.
- Dihydromyricetin => Myricetin. Dihydromyricetin + 2-Oxoglutarate + Oxygen <=> Myricetin + Succinate + CO2 + H2O (R06539, EC 1.14.20.6). Catalysed by flavonol synthase: 104450481, 104450482, 104444489, 104428803.
- Leucocyanidin => (+)-Catechin. Leucocyanidin + NADPH + H+ <=> (+)-Catechin + NADP+ + H2O (R06532, EC 1.17.1.3). Catalysed by leucoanthocyanidin reductase: 104433307, 104426103, 104426102.
- Eriodictyol => Luteoforol. Luteoforol + NADP+ <=> Eriodictyol + NADPH + H+ (R04901, EC 1.1.1.234). Catalysed by bifunctional dihydroflavonol 4-reductase/flavanone 4-reductase: 104448776.
- Eriodictyol => Pentahydroxyflavanone. Eriodictyol + [Reduced NADPH---hemoprotein reductase] + Oxygen <=> Pentahydroxyflavanone + [Oxidized NADPH---hemoprotein reductase] + H2O (R04902, EC 1.14.14.81). Catalysed by flavonoid 3',5'-hydroxylase: 104421458, 104433881, 104433882, 104433887.
- Pentahydroxyflavanone => Dihydromyricetin. Pentahydroxyflavanone + 2-Oxoglutarate + Oxygen <=> Dihydromyricetin + Succinate + CO2 (R05039, EC 1.14.11.9). Catalysed by naringenin 3-dioxygenase: 104422756.
- Eriodictyol => Luteolin. Eriodictyol + [Reduced NADPH---hemoprotein reductase] + Oxygen <=> Luteolin + [Oxidized NADPH---hemoprotein reductase] + 2 H2O (R12279, EC 1.14.19.76). Catalysed by flavone synthase II: 104432776, 104432774.
- Apigenin => Luteolin. Apigenin + [Reduced NADPH---hemoprotein reductase] + Oxygen <=> Luteolin + [Oxidized NADPH---hemoprotein reductase] + H2O (R06537, EC 1.14.14.81, 1.14.14.82). Catalysed by flavonoid 3'-monooxygenase: 104420423, 104420432, 104420450, 120290178; flavonoid 3',5'-hydroxylase: 104421458, 104433881, 104433882, 104433887.
- Naringenin => Apiforol. Naringenin + NADPH + H+ <=> Apiforol + NADP+ (R06610, EC 1.1.1.234). Catalysed by bifunctional dihydroflavonol 4-reductase/flavanone 4-reductase: 104448776.
- Naringenin => Apigenin. Naringenin + [Reduced NADPH---hemoprotein reductase] + Oxygen <=> Apigenin + [Oxidized NADPH---hemoprotein reductase] + 2 H2O (R12278, EC 1.14.19.76). Catalysed by flavone synthase II: 104432776, 104432774.
- Dihydrokaempferol => Taxifolin. Dihydrokaempferol + [Reduced NADPH---hemoprotein reductase] + Oxygen <=> Taxifolin + [Oxidized NADPH---hemoprotein reductase] + H2O (R03124, EC 1.14.14.81, 1.14.14.82). Catalysed by flavonoid 3'-monooxygenase: 104420423, 104420432, 104420450, 120290178; flavonoid 3',5'-hydroxylase: 104421458, 104433881, 104433882, 104433887.
- Dihydrokaempferol => Kaempferol. Dihydrokaempferol + 2-Oxoglutarate + Oxygen <=> Kaempferol + Succinate + CO2 + H2O (R03126, EC 1.14.20.6). Catalysed by flavonol synthase: 104450481, 104450482, 104444489, 104428803.
- Kaempferol => Quercetin. Kaempferol + [Reduced NADPH---hemoprotein reductase] + Oxygen <=> Quercetin + [Oxidized NADPH---hemoprotein reductase] + H2O (R06538, EC 1.14.14.81, 1.14.14.82). Catalysed by flavonoid 3'-monooxygenase: 104420423, 104420432, 104420450, 120290178; flavonoid 3',5'-hydroxylase: 104421458, 104433881, 104433882, 104433887.
- cis-3,4-Leucopelargonidin => Dihydrokaempferol. cis-3,4-Leucopelargonidin + 2-Oxoglutarate + Oxygen <=> Dihydrokaempferol + Succinate + CO2 + H2O (R06540, EC 1.14.20.4). Catalysed by anthocyanidin synthase: 104441822.
- cis-3,4-Leucopelargonidin => Afzelechin. cis-3,4-Leucopelargonidin + NADPH + H+ <=> Afzelechin + NADP+ + H2O (R06615, EC 1.17.1.3). Catalysed by leucoanthocyanidin reductase: 104433307, 104426103, 104426102.
- Pelargonidin => (-)-Epiafzelechin. (-)-Epiafzelechin + 2 NADP+ <=> Pelargonidin + 2 NADPH + H+ (R06541, EC 1.3.1.77). Catalysed by anthocyanidin reductase: 104441057, 104441153.
- p-Coumaroyl-CoA => Naringenin chalcone. p-Coumaroyl-CoA + 3 Malonyl-CoA <=> Naringenin chalcone + 4 CoA + 3 CO2 (R01613, EC 2.3.1.74). Catalysed by chalcone synthase: 104414362, 104441585, 104441583, 104415137, 104419089, 104427578, 104430945, 104456052.
- Naringenin chalcone => Naringenin. Naringenin <=> Naringenin chalcone (R02446, EC 5.5.1.6). Catalysed by chalcone isomerase: 104423564, 104423565, 104421835, 104450528, 104454463.
- p-Coumaroyl-CoA => 4-Coumaroylshikimate. p-Coumaroyl-CoA + Shikimate <=> CoA + 4-Coumaroylshikimate (R02416, EC 2.3.1.133). Catalysed by shikimate O-hydroxycinnamoyltransferase: 104423238, 104424200, 104426975, 104430095, 104431840, 104431976, 104433451, 104433455, 104434025, 104435605, 104455130, 104455132, 104455140, 104450635, 104450637, 104450643, 104453243, 104455389, 104455391, 104455396, 104455397, 104439594, 104439596, 104452878, 104440492, 104450636, 120291590, 120294767, 120295924, 120295943, 120296044, 120296045, 120296048, 120296049, 104455394.
- 4-Coumaroylshikimate => 5-O-Caffeoylshikimic acid. 4-Coumaroylshikimate + [Reduced NADPH---hemoprotein reductase] + Oxygen <=> 5-O-Caffeoylshikimic acid + [Oxidized NADPH---hemoprotein reductase] + H2O (R06582, EC 1.14.14.96). Catalysed by 5-O-(4-coumaroyl)-D-quinate 3'-monooxygenase: 104443731, 104443755, 104454510, 104443712.
- 5-O-Caffeoylshikimic acid => Caffeoyl-CoA. 5-O-Caffeoylshikimic acid + CoA <=> Caffeoyl-CoA + Shikimate (R07433, EC 2.3.1.133). Catalysed by shikimate O-hydroxycinnamoyltransferase: 104423238, 104424200, 104426975, 104430095, 104431840, 104431976, 104433451, 104433455, 104434025, 104435605, 104455130, 104455132, 104455140, 104450635, 104450637, 104450643, 104453243, 104455389, 104455391, 104455396, 104455397, 104439594, 104439596, 104452878, 104440492, 104450636, 120291590, 120294767, 120295924, 120295943, 120296044, 120296045, 120296048, 120296049, 104455394.
- Caffeoyl-CoA => Feruloyl-CoA. S-Adenosyl-L-methionine + Caffeoyl-CoA <=> S-Adenosyl-L-homocysteine + Feruloyl-CoA (R01942, EC 2.1.1.104). Catalysed by caffeoyl-CoA O-methyltransferase: 104453188, 104418719, 104436514, 104436513, 104436516, 104435432, 104439026, 104440294, 104440305, 104415687, 120287617.
- Feruloyl-CoA => Homoeriodictyol chalcone. Feruloyl-CoA + 3 Malonyl-CoA <=> Homoeriodictyol chalcone + 4 CoA + 3 CO2 (R07989, EC 2.3.1.74). Catalysed by chalcone synthase: 104414362, 104441585, 104441583, 104415137, 104419089, 104427578, 104430945, 104456052.
- Caffeoyl-CoA => Eriodictyol chalcone. Caffeoyl-CoA + 3 Malonyl-CoA <=> Eriodictyol chalcone + 4 CoA + 3 CO2 (R07988, EC 2.3.1.74). Catalysed by chalcone synthase: 104414362, 104441585, 104441583, 104415137, 104419089, 104427578, 104430945, 104456052.
- p-Coumaroyl-CoA => p-Coumaroyl quinic acid. p-Coumaroyl-CoA + Quinate <=> CoA + p-Coumaroyl quinic acid (R07432, EC 2.3.1.133). Catalysed by shikimate O-hydroxycinnamoyltransferase: 104423238, 104424200, 104426975, 104430095, 104431840, 104431976, 104433451, 104433455, 104434025, 104435605, 104455130, 104455132, 104455140, 104450635, 104450637, 104450643, 104453243, 104455389, 104455391, 104455396, 104455397, 104439594, 104439596, 104452878, 104440492, 104450636, 120291590, 120294767, 120295924, 120295943, 120296044, 120296045, 120296048, 120296049, 104455394.
- p-Coumaroyl quinic acid => Chlorogenate. p-Coumaroyl quinic acid + [Reduced NADPH---hemoprotein reductase] + Oxygen <=> Chlorogenate + [Oxidized NADPH---hemoprotein reductase] + H2O (R04342, EC 1.14.14.96). Catalysed by 5-O-(4-coumaroyl)-D-quinate 3'-monooxygenase: 104443731, 104443755, 104454510, 104443712.
- Chlorogenate => Caffeoyl-CoA. Caffeoyl-CoA + Quinate <=> CoA + Chlorogenate (R01945, EC 2.3.1.133). Catalysed by shikimate O-hydroxycinnamoyltransferase: 104423238, 104424200, 104426975, 104430095, 104431840, 104431976, 104433451, 104433455, 104434025, 104435605, 104455130, 104455132, 104455140, 104450635, 104450637, 104450643, 104453243, 104455389, 104455391, 104455396, 104455397, 104439594, 104439596, 104452878, 104440492, 104450636, 120291590, 120294767, 120295924, 120295943, 120296044, 120296045, 120296048, 120296049, 104455394.
- Dihydro-4-coumaroyl-CoA => Phloretin. Dihydro-4-coumaroyl-CoA + 3 Malonyl-CoA <=> Phloretin + 4 CoA + 3 CO2 (R12117, EC 2.3.1.74). Catalysed by chalcone synthase: 104414362, 104441585, 104441583, 104415137, 104419089, 104427578, 104430945, 104456052.
- Phloretin => Phlorizin. UDP-glucose + Phloretin <=> UDP + Phlorizin (R12088, EC 2.4.1.357). Catalysed by phlorizin synthase: 104449845, 104449844, 120294741.
- Butein <=> Butin (R07995, EC 5.5.1.6). Catalysed by chalcone isomerase: 104423564, 104423565, 104421835, 104450528, 104454463.
- Butin => Fustin. Butin + 2-Oxoglutarate + Oxygen <=> Fustin + Succinate + CO2 (R07997, EC 1.14.11.9). Catalysed by naringenin 3-dioxygenase: 104422756.
- Fustin => Fisetinidol-4beta-ol. Fisetinidol-4beta-ol + NADP+ <=> Fustin + NADPH + H+ (R07999, EC 1.1.1.219). Catalysed by bifunctional dihydroflavonol 4-reductase/flavanone 4-reductase: 104448776.
- Liquiritigenin => Garbanzol. Liquiritigenin + 2-Oxoglutarate + Oxygen <=> Garbanzol + Succinate + CO2 (R07996, EC 1.14.11.9). Catalysed by naringenin 3-dioxygenase: 104422756.
- Garbanzol => 5-Deoxyleucopelargonidin. 5-Deoxyleucopelargonidin + NADP+ <=> Garbanzol + NADPH + H+ (R07998, EC 1.1.1.219). Catalysed by bifunctional dihydroflavonol 4-reductase/flavanone 4-reductase: 104448776.
- Garbanzol => Fustin. Garbanzol + [Reduced NADPH---hemoprotein reductase] + Oxygen <=> Fustin + [Oxidized NADPH---hemoprotein reductase] + H2O (R08032, EC 1.14.14.82). Catalysed by flavonoid 3'-monooxygenase: 104420423, 104420432, 104420450, 120290178.
- Liquiritigenin => Butin. Liquiritigenin + [Reduced NADPH---hemoprotein reductase] + Oxygen <=> Butin + [Oxidized NADPH---hemoprotein reductase] + H2O (R08002, EC 1.14.14.82). Catalysed by flavonoid 3'-monooxygenase: 104420423, 104420432, 104420450, 120290178.
- Liquiritigenin => 7,4'-Dihydroxyflavone. Liquiritigenin + [Reduced NADPH---hemoprotein reductase] + Oxygen <=> 7,4'-Dihydroxyflavone + [Oxidized NADPH---hemoprotein reductase] + 2 H2O (R12277, EC 1.14.19.76). Catalysed by flavone synthase II: 104432776, 104432774.
- Cinnamoyl-CoA => Pinocembrin chalcone. Cinnamoyl-CoA + 3 Malonyl-CoA <=> Pinocembrin chalcone + 4 CoA + 3 CO2 (R07987, EC 2.3.1.74). Catalysed by chalcone synthase: 104414362, 104441585, 104441583, 104415137, 104419089, 104427578, 104430945, 104456052.
- Pinocembrin chalcone <=> Pinocembrin (R07990, EC 5.5.1.6). Catalysed by chalcone isomerase: 104423564, 104423565, 104421835, 104450528, 104454463.
- Pinocembrin => Pinobanksin. Pinocembrin + 2-Oxoglutarate + Oxygen <=> Pinobanksin + Succinate + CO2 (R07993, EC 1.14.11.9). Catalysed by naringenin 3-dioxygenase: 104422756.
- Pinobanksin => Galangin. Pinobanksin + 2-Oxoglutarate + Oxygen <=> Galangin + Succinate + CO2 + H2O (R08082, EC 1.14.20.6). Catalysed by flavonol synthase: 104450481, 104450482, 104444489, 104428803.
- Cinnamoyl-CoA => p-Coumaroyl-CoA. Cinnamoyl-CoA + [Reduced NADPH---hemoprotein reductase] + Oxygen <=> p-Coumaroyl-CoA + [Oxidized NADPH---hemoprotein reductase] + H2O (R08815, EC 1.14.14.91). Catalysed by trans-cinnamate 4-monooxygenase: 104422338, 104435887.

Other genes on the map:
- 104415688: flavonoid 3',5'-methyltransferase [K13272; EC 2.1.1.267]
- 104415689: flavonoid 3',5'-methyltransferase [K13272; EC 2.1.1.267]

Modules complete in this genome:
- Flavanone biosynthesis, phenylalanine => naringenin (M00137)
- Flavonoid biosynthesis, naringenin => pelargonidin (M00138)
- Flavanone biosynthesis, p-coumaroyl-CoA => liquiritigenin (M00940)
